Nucleotide salvage pathway in Gordonibacter pamelaeae ERR2221155
Subsystem of AGORA2 Gordonibacter pamelaeae ERR2221155, a genome-scale metabolic model of Gordonibacter pamelaeae ERR2221155, version 2.01. It holds 3 reactions and 4 genes.
Reactions are grouped by the subsystem they have in other AGORA2 strains.

reaction | equation | compartment | EC | gene rule | PMID
Guanine Phosphoribosyltransferase | Guanine + 5-Phospho-alpha-D-ribose 1-diphosphate → GMP + Diphosphate | cytoplasm | 2.4.2.22, 2.4.2.7, 2.4.2.8 | ERR2221155.contigs.RAST.CDS.3522 | -
Hypoxanthine Phosphoribosyltransferase (Hypoxanthine) | Hypoxanthine + 5-Phospho-alpha-D-ribose 1-diphosphate → IMP + Diphosphate | cytoplasm | 2.4.2.8 | ERR2221155.contigs.RAST.CDS.3522 | -
uracil phosphoribosyltransferase | 5-Phospho-alpha-D-ribose 1-diphosphate + uracil → Diphosphate + UMP | cytoplasm | 2.4.2.9 | (ERR2221155.contigs.RAST.CDS.2009 or ERR2221155.contigs.RAST.CDS.2014) and (ERR2221155.contigs.RAST.CDS.2009 or ERR2221155.contigs.RAST.CDS.2014 or ERR2221155.contigs.RAST.CDS.2137) | -

Genes: ERR2221155.contigs.RAST.CDS.3522, ERR2221155.contigs.RAST.CDS.2009, ERR2221155.contigs.RAST.CDS.2014, ERR2221155.contigs.RAST.CDS.2137